L-serine biosynthesis in Natronolimnohabitans innermongolicus JCM 12255

Class: Amino-acid biosynthesis. Proteins placed by automatic annotation (unreviewed entries).

Sub-pathway: L-serine from 3-phospho-D-glycerate
Step 1 of 3: phosphoglycerate dehydrogenase (EC 1.1.1.95). Genes: C493_11262 (L9X4P0)
  (2R)-3-phosphoglycerate + NAD(+) = 3-phosphooxypyruvate + NADH + H(+) [RHEA:12641]

Not placed at a step:
Other members. Genes: C493_11227 (L9X266)
